# Ascorbate and aldarate metabolism - Anabaenopsis elenkinii
KEGG pathway aee00053
Organism: Anabaenopsis elenkinii (Prokaryotes > Bacteria > Cyanobacteriota > Anabaenopsis)
The steps and any description are KEGG's general ones. This genome's genes are matched to them by orthology.
Class: Metabolism > Carbohydrate metabolism

[UDP-GlcA/GalA biosynthesis, UDP-Glc => UDP-GlcA => UDP-GalA (module M00999, complete in this genome)]
Step 1: UDP-glucose => UDP-glucuronate. UDP-glucose + H2O + 2 NAD+ <=> UDP-glucuronate + 2 NADH + 2 H+ (R00286, EC 1.1.1.22). Catalysed by UDPglucose 6-dehydrogenase: IM676_04355.
Step 2: UDP-glucuronate <=> UDP-D-galacturonate (R01385, EC 5.1.3.6). Catalysed by UDP-glucuronate 4-epimerase: IM676_12620.

[Further reactions]
- D-Glucuronolactone <=> D-Glucarate. D-Glucuronolactone + NAD+ + 2 H2O <=> D-Glucarate + NADH + H+ (R02957, EC 1.2.1.3). Catalysed by aldehyde dehydrogenase (NAD+): IM676_08775, IM676_10150.
- 2,5-Dioxopentanoate <=> 2-Oxoglutarate. 2,5-Dioxopentanoate + NADP+ + H2O <=> 2-Oxoglutarate + NADPH + H+ (R00264, EC 1.2.1.3). Catalysed by aldehyde dehydrogenase (NAD+): IM676_08775, IM676_10150.

[Modules complete in this genome]
- UDP-GlcA/GalA biosynthesis, UDP-Glc => UDP-GlcA => UDP-GalA (M00999)
